GNB4: predicted functional interactions
Reactome functional interaction network. Organism: Homo sapiens.

GNB4 has a predicted functional interaction (classifier score) with GNA13 (0.93), GNAO1 (0.92), GNB1 (0.90), GNB3 (0.89), GNGT1 (0.96), RHOA (0.89), RHOB (0.89), RHOC (0.89), RND2 (0.89).